L-methionine biosynthesis via salvage pathway in Alkalithermobacter paradoxus

Class: Amino-acid biosynthesis. Proteins placed by automatic annotation (unreviewed entries).

Other members. Genes: mtnN (CLOTH_01680, A0A1V4IAB9)
